Alanine, aspartate and glutamate metabolism - Butyrivibrio proteoclasticus
KEGG pathway bpb00250
Organism: Butyrivibrio proteoclasticus (Prokaryotes > Bacteria > Clostridia > Butyrivibrio)
Genes are placed on KEGG's reference pathway by orthology. The organism may not use every step.
Class: Metabolism > Amino acid metabolism

## Reactions
- L-Glutamate <=> Ammonia + 2-Oxoglutarate. L-Glutamate + NADP+ + H2O <=> 2-Oxoglutarate + Ammonia + NADPH + H+ (R00248, EC 1.4.1.13, 1.4.1.4). Catalysed by glutamate dehydrogenase (NADP+): bpr_I2129; glutamate synthase (NADPH) large chain: gltB (bpr_I0123); glutamate synthase (NADPH) small chain: gltA1 (bpr_I0947), gltD (bpr_I0124), gltA3 (bpr_I1306).
- L-Glutamine + 2-Oxoglutarate => L-Glutamate. 2 L-Glutamate + NADP+ <=> L-Glutamine + 2-Oxoglutarate + NADPH + H+ (R00114, EC 1.4.1.13). Catalysed by glutamate synthase (NADPH) large chain: gltB; glutamate synthase (NADPH) small chain: gltA1, gltD, gltA3.
- L-Glutamate => L-Glutamine. ATP + L-Glutamate + Ammonia <=> ADP + Orthophosphate + L-Glutamine (R00253, EC 6.3.1.2). Catalysed by glutamine synthetase: glnA1 (bpr_I0122), glnA3 (bpr_I2610), glnA2 (bpr_I2337).
- L-Glutamine => Ammonia + L-Glutamate. L-Glutamine + H2O <=> L-Glutamate + Ammonia (R00256, EC 6.3.5.5). Catalysed by carbamoyl-phosphate synthase large subunit: bpr_I2540, carB1 (bpr_I0836), carB2 (bpr_I1679); carbamoyl-phosphate synthase small subunit: carA (bpr_I0835).
- L-Glutamine => Carbamoyl phosphate. 2 ATP + L-Glutamine + HCO3- + H2O <=> 2 ADP + Orthophosphate + L-Glutamate + Carbamoyl phosphate (R00575, EC 6.3.5.5). Catalysed by carbamoyl-phosphate synthase large subunit: bpr_I2540, carB1, carB2; carbamoyl-phosphate synthase small subunit: carA.
- L-Glutamine => D-Glucosamine 6-phosphate. L-Glutamine + D-Fructose 6-phosphate <=> L-Glutamate + D-Glucosamine 6-phosphate (R00768, EC 2.6.1.16). Catalysed by glutamine---fructose-6-phosphate transaminase (isomerizing): glmS1 (bpr_I0826), glmS2 (bpr_I2269).
- L-Glutamine => 5-Phosphoribosylamine. 5-Phosphoribosylamine + Diphosphate + L-Glutamate <=> L-Glutamine + 5-Phospho-alpha-D-ribose 1-diphosphate + H2O (R01072, EC 2.4.2.14). Catalysed by amidophosphoribosyltransferase: bpr_I1024, purF (bpr_I2213).
- L-Aspartate <=> Oxaloacetate. L-Aspartate + 2-Oxoglutarate <=> Oxaloacetate + L-Glutamate (R00355, EC 2.6.1.1). Catalysed by aspartate aminotransferase: bpr_I2631.
- L-Aspartate => L-Asparagine. ATP + L-Aspartate + Ammonia <=> AMP + Diphosphate + L-Asparagine (R00483, EC 6.3.1.1). Catalysed by aspartate--ammonia ligase: asnA (bpr_I2160).
- L-Asparagine => L-Aspartate. L-Asparagine + H2O <=> L-Aspartate + Ammonia (R00485, EC 3.5.1.1). Catalysed by L-asparaginase: ansA (bpr_III189).
- L-Aspartate <=> L-Asparagine. ATP + L-Aspartate + L-Glutamine + H2O <=> AMP + Diphosphate + L-Asparagine + L-Glutamate (R00578, EC 6.3.5.4). Catalysed by asparagine synthase (glutamine-hydrolysing): asnB8 (bpr_I2380), asnB1 (bpr_I0121), asnB9 (bpr_I2528), bpr_I2532, asnB6 (bpr_I0712), asnB7 (bpr_I1659), asnB3 (bpr_I0407), asnB4 (bpr_I0433), asnB5 (bpr_I0435), asnB2 (bpr_I0360).
- L-Aspartate => N6-(1,2-Dicarboxyethyl)-AMP. GTP + IMP + L-Aspartate <=> GDP + Orthophosphate + N6-(1,2-Dicarboxyethyl)-AMP (R01135, EC 6.3.4.4). Catalysed by adenylosuccinate synthase: purA (bpr_I0792).
- N6-(1,2-Dicarboxyethyl)-AMP => Fumarate. N6-(1,2-Dicarboxyethyl)-AMP <=> Fumarate + AMP (R01083, EC 4.3.2.2). Catalysed by adenylosuccinate lyase: purB (bpr_I2212).
- L-Aspartate => N-Carbamoyl-L-aspartate. Carbamoyl phosphate + L-Aspartate <=> Orthophosphate + N-Carbamoyl-L-aspartate (R01397, EC 2.1.3.2). Catalysed by aspartate carbamoyltransferase catalytic subunit: pyrB (bpr_I1732); aspartate carbamoyltransferase regulatory subunit: pyrI (bpr_I1733).
- L-Aspartate => N-(L-Arginino)succinate. ATP + L-Citrulline + L-Aspartate <=> AMP + Diphosphate + N-(L-Arginino)succinate (R01954, EC 6.3.4.5). Catalysed by argininosuccinate synthase: argG (bpr_I1814).
- N-(L-Arginino)succinate => Fumarate. N-(L-Arginino)succinate <=> Fumarate + L-Arginine (R01086, EC 4.3.2.1). Catalysed by argininosuccinate lyase: argH (bpr_I1665).
